A KEGG organism pathway
Organism: Pseudolabrys taiwanensis (Prokaryotes > Bacteria > Alphaproteobacteria > Pseudolabrys)
Genes are placed on KEGG's reference pathway by orthology. The organism may not use every step.

[Reactions]
  epsilon-Caprolactone => 6-Hydroxyhexanoic acid. epsilon-Caprolactone + H2O <=> 6-Hydroxyhexanoic acid (R03751, EC 3.1.1.17). Catalysed by gluconolactonase: DW352_25590.
  5-Carboxy-2-pentenoyl-CoA => (3S)-3-Hydroxyadipyl-CoA. 5-Carboxy-2-pentenoyl-CoA + H2O <=> (3S)-3-Hydroxyadipyl-CoA (R06942, EC 4.2.1.17). Catalysed by enoyl-CoA hydratase: DW352_18775; 3-hydroxyacyl-CoA dehydrogenase / enoyl-CoA hydratase / 3-hydroxybutyryl-CoA epimerase: DW352_14730.
  (3S)-3-Hydroxyadipyl-CoA => 3-Oxoadipyl-CoA. (3S)-3-Hydroxyadipyl-CoA + NAD+ <=> 3-Oxoadipyl-CoA + NADH + H+ (R06941, EC 1.1.1.35). Catalysed by 3-hydroxyacyl-CoA dehydrogenase / enoyl-CoA hydratase / 3-hydroxybutyryl-CoA epimerase: DW352_14730.

Name of this pathway: Caprolactam degradation - Pseudolabrys taiwanensis
KEGG pathway ptaw00930
Class: Metabolism > Xenobiotics biodegradation and metabolism
